Isopentenyl diphosphate biosynthesis via DXP pathway in Corynebacterium jeikeium K411

Class: Isoprenoid biosynthesis. Proteins placed by automatic annotation (unreviewed entries).

Sub-pathway: isopentenyl diphosphate from 1-deoxy-D-xylulose 5-phosphate
Step 6 of 6: 4-hydroxy-3-methylbut-2-enyl diphosphate reductase (EC 1.17.7.4). Genes: ispH (jk1449, Q4JU85)
  isopentenyl diphosphate + 2 oxidized [2Fe-2S]-[ferredoxin] + H2O = (2E)-4-hydroxy-3-methylbut-2-enyl diphosphate + 2 reduced [2Fe-2S]-[ferredoxin] + 2 H(+) [RHEA:24488]
  dimethylallyl diphosphate + 2 oxidized [2Fe-2S]-[ferredoxin] + H2O = (2E)-4-hydroxy-3-methylbut-2-enyl diphosphate + 2 reduced [2Fe-2S]-[ferredoxin] + 2 H(+) [RHEA:24825]
